# Protein translocation > nucleus > nucleocytoplasmic transport > nuclear pore complex (NPC)

Organism: Ceratophyllum demersum
Source: MapMan bin assignment (PLAZA 5.0)

Protein translocation > nucleus > nucleocytoplasmic transport > nuclear pore complex (NPC) > outer ring (13):
CDE02G3094, CDE10G1271, CDE10G1274, CDE01G0790, CDE05G2347, CDE02G4285, CDE06G0404, CDE04G3337, CDE04G0171, CDE07G1134, CDE02G3082, CDE11G0214, CDE02G0379

Protein translocation > nucleus > nucleocytoplasmic transport > nuclear pore complex (NPC) > inner ring (8):
- CDE02G1439
- CDE06G1861
- CDE05G0764
- CDE07G0203
- CDE02G1576
- CDE06G1153
- CDE05G2725
- CDE07G1854

Protein translocation > nucleus > nucleocytoplasmic transport > nuclear pore complex (NPC) > linker subcomplex (2):
CDE04G1676, CDE11G0192

Protein translocation > nucleus > nucleocytoplasmic transport > nuclear pore complex (NPC) > transmembrane ring (4):
- CDE02G0130
- CDE04G0503
- CDE07G0232
- CDE07G2050

Protein translocation > nucleus > nucleocytoplasmic transport > nuclear pore complex (NPC) > nuclear basket (4):
CDE02G3941, CDE07G1072, CDE04G3330, CDE06G1609

Protein translocation > nucleus > nucleocytoplasmic transport > nuclear pore complex (NPC) > central subcomplex (10):
- CDE01G0732
- CDE02G2440
- CDE02G2721
- CDE02G3369
- CDE02G4251
- CDE04G1707
- CDE05G1429
- CDE05G3078
- CDE06G2258
- CDE09G0071

Protein translocation > nucleus > nucleocytoplasmic transport > nuclear pore complex (NPC) > cytoplasmic filaments (3):
- CDE02G1557
- CDE02G2692
- CDE04G0352

Identifier: 23.5.1.1
Parent bin: Protein translocation > nucleus > nucleocytoplasmic transport
Child terms with annotated genes: Protein translocation > nucleus > nucleocytoplasmic transport > nuclear pore complex (NPC) > outer ring (13); Protein translocation > nucleus > nucleocytoplasmic transport > nuclear pore complex (NPC) > inner ring (8); Protein translocation > nucleus > nucleocytoplasmic transport > nuclear pore complex (NPC) > linker subcomplex (2); Protein translocation > nucleus > nucleocytoplasmic transport > nuclear pore complex (NPC) > transmembrane ring (4); Protein translocation > nucleus > nucleocytoplasmic transport > nuclear pore complex (NPC) > nuclear basket (4); Protein translocation > nucleus > nucleocytoplasmic transport > nuclear pore complex (NPC) > central subcomplex (10); Protein translocation > nucleus > nucleocytoplasmic transport > nuclear pore complex (NPC) > cytoplasmic filaments (3)
